Pathway: Streptomycin biosynthesis - Streptococcus pseudopneumoniae
KEGG pathway std00521
Organism: Streptococcus pseudopneumoniae (Prokaryotes > Bacteria > Bacilli > Streptococcus)
Derived from the reference map by orthology, which does not show that the pathway is active here.
Class: Metabolism > Biosynthesis of other secondary metabolites

Streptomycin is an aminocyclitol-aminoglycoside antibiotic produced by Streptomyces griseus. Streptomycin consists of aminocyclitol (streptidine), 6-deoxyhexose (streptose), and N-methyl-L-glucosamine moieties, which are formed by independent biosynthetic pathways. All of the moieties are derived from D-glucose. The streptidine moiety is synthesized via myo-inositol, which is then oxidized at C-1 and transaminated to give scyllo-inosamine. After phosphorylation, the compound is transamidinated by arginine. The same procedure is repeated at the C-3 position. The streptose moiety is made from D-glucose via a dTDP-glucose pathway. The exact biosynthetic route for the N-methyl-L-glucosamine moiety is unknown, though the biosynthetic gene cluster have been proposed.

## Reactions
* D-Glucose 1-phosphate <=> D-Glucose 6-phosphate (R08639, EC 5.4.2.2). Catalysed by phosphoglucomutase: SPPN_07340.
* D-Glucose => D-Glucose 6-phosphate. ATP + D-Glucose <=> ADP + D-Glucose 6-phosphate (R00299, EC 2.7.1.2). Catalysed by glucokinase: SPPN_03490.
